Organism: Cicer arietinum

Inferred computationally, by protein orthology, from the curated rice pathway; names of forms and residue numbers follow that pathway's proteins.

Steps in order:

Step 1. L-canaline+carbamoyl-phosphate->O-ureidohomoserine+phosphate
Inputs: L-canaline + CAP
Outputs: O-ureidohomoserine + Pi
Compartment: cytosol
Catalyst: Ornithine carbamoyltransferase, ornithine carbamoyltransferase activity (EC 2.1.3.3)
Where:
  CAP = carbamoyl phosphate(2-)
  Ornithine carbamoyltransferase = any of Homologues of aspartate carbamoyltransferase (LOC_OS08G15030.1), Ca_04939
  Homologues of aspartate carbamoyltransferase (LOC_OS08G15030.1) = any of Ca_05146, Ca_16868
Leads to: step 2

Step 2. O-ureidohomoserine+L-aspartate+ATP->canavaninosuccinate+AMP+diphosphate
Inputs: O-ureidohomoserine + L-Asp + ATP
Outputs: canavaninosuccinate + AMP + PPi
Compartment: cytosol
Catalyst: Ca_08766, argininosuccinate synthase activity (EC 6.3.4.5)
Where:
  L-Asp = L-aspartate(1-)
Leads to: step 3

Step 3. canavaninosuccinate->canavanine+fumarate
Inputs: canavaninosuccinate
Outputs: canavanine + FUMA
Compartment: cytosol
Catalyst: Ca_01484, argininosuccinate lyase activity (EC 4.3.2.1)
Where:
  canavanine = L-canavanine
  FUMA = fumarate(2-)

Members (5): Ca_01484, Ca_04939, Ca_05146, Ca_08766, Ca_16868

Pathway: Canavanine biosynthesis
Plant Reactome R-CAR-1119444; GO: amino acid biosynthetic process (GO:0008652)

Part of: Amino acid biosynthesis